Chromatin organisation > DNA methylation > RNA-independent DNA methylation
Gossypium hirsutum, MapMan bin assignment (PLAZA 5.0)

Identifier: 12.5.2
Parent bin: Chromatin organisation > DNA methylation
Child terms with annotated genes: Chromatin organisation > DNA methylation > RNA-independent DNA methylation > chromatin remodeling factor (DDM1) (1); Chromatin organisation > DNA methylation > RNA-independent DNA methylation > DNA methyltransferase (MET) (2); Chromatin organisation > DNA methylation > RNA-independent DNA methylation > regulatory cofactor (ORTH/VIM) (8); Chromatin organisation > DNA methylation > RNA-independent DNA methylation > DNA chromomethylase (CMT) (9); Chromatin organisation > DNA methylation > RNA-independent DNA methylation > ASI1-AIPP1-EDM2 chromatin silencing regulator complex (12); Chromatin organisation > DNA methylation > RNA-independent DNA methylation > BRAT1-BRP1 anti-silencing regulator complex (8)

Chromatin organisation > DNA methylation > RNA-independent DNA methylation > chromatin remodeling factor (DDM1) (1):
- Gohir.A12G065100

Chromatin organisation > DNA methylation > RNA-independent DNA methylation > DNA methyltransferase (MET) (2):
Gohir.D04G042500, Gohir.A05G373000

Chromatin organisation > DNA methylation > RNA-independent DNA methylation > regulatory cofactor (ORTH/VIM) (8):
- Gohir.A09G174100
- Gohir.A11G004100
- Gohir.A12G193800
- Gohir.A12G268100
- Gohir.D09G171100
- Gohir.D11G003600
- Gohir.D12G196250
- Gohir.D12G268500

Chromatin organisation > DNA methylation > RNA-independent DNA methylation > DNA chromomethylase (CMT) (9):
- Gohir.A01G183300
- Gohir.A07G044300
- Gohir.A08G151900
- Gohir.A08G152000
- Gohir.A13G032101
- Gohir.D01G174400
- Gohir.D07G048800
- Gohir.D08G172950
- Gohir.D08G173000

Chromatin organisation > DNA methylation > RNA-independent DNA methylation > ASI1-AIPP1-EDM2 chromatin silencing regulator complex (12):
Gohir.A01G085300, Gohir.A05G048900, Gohir.A05G124300, Gohir.A07G024200, Gohir.A10G137200, Gohir.A11G151300, Gohir.D01G071700, Gohir.D05G050800, Gohir.D05G125300, Gohir.D07G027800, Gohir.D10G129400, Gohir.D11G158200

Chromatin organisation > DNA methylation > RNA-independent DNA methylation > BRAT1-BRP1 anti-silencing regulator complex (8):
- Gohir.A01G060800
- Gohir.A02G015301
- Gohir.A05G327300
- Gohir.A08G021416
- Gohir.D01G047300
- Gohir.D02G016900
- Gohir.D05G327400
- Gohir.D08G032300
